MapMan bin: Photosynthesis > photophosphorylation > cytochrome b6/f complex
Species: Oryza sativa ssp. japonica
Database: MapMan bin assignment (PLAZA 5.0)
Identifier: 1.1.2
Parent bin: Photosynthesis > photophosphorylation
Child terms with annotated genes: Photosynthesis > photophosphorylation > cytochrome b6/f complex > Rieske iron-sulfur component PetC (1); Photosynthesis > photophosphorylation > cytochrome b6/f complex > component PetM/VII (1); Photosynthesis > photophosphorylation > cytochrome b6/f complex > assembly (11)

Photosynthesis > photophosphorylation > cytochrome b6/f complex > Rieske iron-sulfur component PetC (1):
LOC4343570

Photosynthesis > photophosphorylation > cytochrome b6/f complex > component PetM/VII (1):
LOC4334225

Photosynthesis > photophosphorylation > cytochrome b6/f complex > assembly (11):
LOC4349151 LOC4349738 LOC4327543 LOC4324472 LOC4337227 LOC4350622 LOC4333109 LOC4326517 LOC9266150 LOC4334251 LOC4334234
